Pathway: Glutathione metabolism - Halarcobacter bivalviorum
KEGG pathway hbv00480
Organism: Halarcobacter bivalviorum (Prokaryotes > Bacteria > Campylobacterota > Halarcobacter)
Projected from a reference pathway through KEGG orthologs, so not all of it need apply to this organism.
Class: Metabolism > Metabolism of other amino acids

Reactions:
  gamma-L-Glutamyl-L-cysteine => Glutathione. ATP + gamma-L-Glutamyl-L-cysteine + Glycine <=> ADP + Orthophosphate + Glutathione (R00497, EC 6.3.2.3). Catalysed by glutathione synthase: ABIV_2173.
  5-Oxoproline => L-Glutamate. ATP + 5-Oxoproline + 2 H2O <=> ADP + Orthophosphate + L-Glutamate (R00251, EC 3.5.2.9). Catalysed by 5-oxoprolinase (ATP-hydrolysing) subunit A: ABIV_0781.
  Glutathione => Glutathione disulfide. Hydrogen peroxide + 2 Glutathione <=> Glutathione disulfide + 2 H2O (R00274, EC 1.11.1.9). Catalysed by glutathione peroxidase: ABIV_0712.
  Cys-Gly => Glycine + L-Cysteine. Cys-Gly + H2O <=> L-Cysteine + Glycine (R00899, EC 3.4.11.1, 3.4.13.-). Catalysed by leucyl aminopeptidase: ABIV_1776; dipeptidase D: pepD (ABIV_1144).
  R-S-Cysteinylglycine => S-Substituted L-cysteine + Glycine. R-S-Cysteinylglycine + H2O <=> S-Substituted L-cysteine + Glycine (R04951, EC 3.4.11.1, 3.4.13.-). Catalysed by leucyl aminopeptidase: ABIV_1776; dipeptidase D: pepD.
  NADP+ => NADPH. Isocitrate + NADP+ <=> 2-Oxoglutarate + CO2 + NADPH + H+ (R00267, EC 1.1.1.42). Catalysed by isocitrate dehydrogenase: icd (ABIV_1477).
  Putrescine => Spermidine. S-Adenosylmethioninamine + Putrescine <=> 5'-Methylthioadenosine + Spermidine (R01920, EC 2.5.1.16). Catalysed by spermidine synthase: speE (ABIV_0138).
  Cadaverine => Aminopropylcadaverine. S-Adenosylmethioninamine + Cadaverine <=> 5'-Methylthioadenosine + Aminopropylcadaverine (R08359, EC 2.5.1.16). Catalysed by spermidine synthase: speE.
